# Lipid metabolism > lipid degradation > sphingolipid degradation

Organism: Durio zibethinus
Source: MapMan bin assignment (PLAZA 5.0)

Lipid metabolism > lipid degradation > sphingolipid degradation > glucosylceramidase (GCD) (5):
Duzib132G0784, Duzib151G0060, Duzib177G0515, Duzib177G0840, Duzib212G0715

Lipid metabolism > lipid degradation > sphingolipid degradation > ceramidase activities (11):
- Duzib093G0582
- Duzib093G1410
- Duzib150G0169
- Duzib151G0430
- Duzib160G0815
- Duzib168G1993
- Duzib192G0858
- Duzib192G0911
- Duzib235G0289
- Duzib235G0847
- Duzib268G1143

Lipid metabolism > lipid degradation > sphingolipid degradation > sphingosine kinase (1):
Duzib235G1328

Lipid metabolism > lipid degradation > sphingolipid degradation > sphingosine-1-phosphate lyase (1):
- Duzib268G1459

Identifier: 5.7.5
Parent bin: Lipid metabolism > lipid degradation
Child terms with annotated genes: Lipid metabolism > lipid degradation > sphingolipid degradation > glucosylceramidase (GCD) (5); Lipid metabolism > lipid degradation > sphingolipid degradation > ceramidase activities (11); Lipid metabolism > lipid degradation > sphingolipid degradation > sphingosine kinase (1); Lipid metabolism > lipid degradation > sphingolipid degradation > sphingosine-1-phosphate lyase (1)
